A KEGG organism pathway
Organism: Saccharopolyspora erythraea (Prokaryotes > Bacteria > Actinomycetota > Saccharopolyspora)
Projected from a reference pathway through KEGG orthologs, so not all of it need apply to this organism.

[Genes]
rfe (SACE_6288): undecaprenyl-phosphate alpha-N-acetylglucosaminyltransferase [K02851; EC 2.7.8.33, 2.7.8.35]
algI (SACE_0446): alginate O-acetyltransferase [K19294]
SACE_0450: hypothetical protein [K19295]
SACE_3913: similar to glycosyltransferase probably involved in cell wall biogenesis [K11936; EC 2.4.1.-]
cysE (SACE_2889): serine O-acetyltransferase [K00640; EC 2.3.1.30]

The pathway described above: Exopolysaccharide biosynthesis - Saccharopolyspora erythraea
KEGG pathway sen00543
Class: Metabolism > Glycan biosynthesis and metabolism
